# Pantothenate and CoA biosynthesis - Rhizorhabdus dicambivorans
KEGG pathway rdi00770
Organism: Rhizorhabdus dicambivorans (Prokaryotes > Bacteria > Alphaproteobacteria > Rhizorhabdus)
Genes are placed on KEGG's reference pathway by orthology. The organism may not use every step.
Class: Metabolism > Metabolism of cofactors and vitamins

Coenzyme A biosynthesis, pantothenate => CoA (module M00120, complete in this genome)
1) Pantothenate => D-4'-Phosphopantothenate. ATP + Pantothenate <=> ADP + D-4'-Phosphopantothenate (R03018, EC 2.7.1.33). Catalysed by type III pantothenate kinase: CMV14_00905.
2) D-4'-Phosphopantothenate => (R)-4'-Phosphopantothenoyl-L-cysteine. CTP + D-4'-Phosphopantothenate + L-Cysteine <=> CMP + Diphosphate + (R)-4'-Phosphopantothenoyl-L-cysteine (R04231, EC 6.3.2.5). Catalysed by phosphopantothenoylcysteine decarboxylase / phosphopantothenate---cysteine ligase: coaBC (CMV14_11000).
3) (R)-4'-Phosphopantothenoyl-L-cysteine => Pantetheine 4'-phosphate. (R)-4'-Phosphopantothenoyl-L-cysteine <=> Pantetheine 4'-phosphate + CO2 (R03269, EC 4.1.1.36). Catalysed by phosphopantothenoylcysteine decarboxylase / phosphopantothenate---cysteine ligase: coaBC.
4) Pantetheine 4'-phosphate <=> Dephospho-CoA. ATP + Pantetheine 4'-phosphate <=> Diphosphate + Dephospho-CoA (R03035, EC 2.7.7.3). Catalysed by pantetheine-phosphate adenylyltransferase: CMV14_11130.
5) Dephospho-CoA => CoA. ATP + Dephospho-CoA <=> ADP + CoA (R00130, EC 2.7.1.24). Catalysed by dephospho-CoA kinase: CMV14_01725.

Pantothenate biosynthesis, valine/L-aspartate => pantothenate (module M00119, partly present)
1) L-Valine <=> 3-Methyl-2-oxobutanoic acid. L-Valine + 2-Oxoglutarate <=> 3-Methyl-2-oxobutanoic acid + L-Glutamate (R01214, EC 2.6.1.42). Catalysed by branched-chain amino acid aminotransferase: CMV14_06565.
2) 3-Methyl-2-oxobutanoic acid => 2-Dehydropantoate. 5,10-Methylenetetrahydrofolate + 3-Methyl-2-oxobutanoic acid + H2O <=> Tetrahydrofolate + 2-Dehydropantoate (R01226, EC 2.1.2.11). Catalysed by 3-methyl-2-oxobutanoate hydroxymethyltransferase: panB (CMV14_03080).
3) 2-Dehydropantoate <=> (R)-Pantoate. (R)-Pantoate + NADP+ <=> 2-Dehydropantoate + NADPH + H+ (R02472, EC 1.1.1.169). Catalysed by 2-dehydropantoate 2-reductase: CMV14_15885.
4) New starting compound: L-Aspartate => beta-Alanine. Reaction R00489. No gene is listed for this step.
5) (R)-Pantoate + beta-Alanine => Pantothenate. ATP + (R)-Pantoate + beta-Alanine <=> AMP + Diphosphate + Pantothenate (R02473, EC 6.3.2.1). Catalysed by pantoate--beta-alanine ligase: CMV14_02070.

Further reactions
3-Aminopropanal => beta-Alanine. 3-Aminopropanal + NAD+ + H2O <=> beta-Alanine + NADH + H+ (R00904, EC 1.2.1.3). Catalysed by aldehyde dehydrogenase (NAD+): CMV14_05915, CMV14_08190, CMV14_09730, CMV14_09895, CMV14_09970, CMV14_16900, CMV14_20795.
Pantetheine 4'-phosphate <=> Dephospho-CoA. Dephospho-CoA + H2O <=> Pantetheine 4'-phosphate + AMP (R03036, EC 3.6.1.9). Catalysed by nucleoside triphosphate diphosphatase: CMV14_13910.
CoA + Apo-[acyl-carrier protein] => Acyl-carrier protein + Adenosine 3',5'-bisphosphate. CoA + Apo-[acyl-carrier protein] <=> Adenosine 3',5'-bisphosphate + Acyl-carrier protein (R01625, EC 2.7.8.7). Catalysed by holo-[acyl-carrier protein] synthase: CMV14_21550.
Pyruvate => (S)-2-Acetolactate. (S)-2-Acetolactate + CO2 <=> 2 Pyruvate (R00226, EC 2.2.1.6). Catalysed by acetolactate synthase I/II/III large subunit: CMV14_04995, CMV14_07060, CMV14_11915, CMV14_14050, CMV14_15860, ilvB (CMV14_17565), CMV14_19575; acetolactate synthase I/III small subunit: CMV14_11910.
(S)-2-Acetolactate => (R)-2,3-Dihydroxy-3-methylbutanoate. (R)-2,3-Dihydroxy-3-methylbutanoate + NADP+ <=> (S)-2-Acetolactate + NADPH + H+ (R04439, EC 1.1.1.86). Catalysed by ketol-acid reductoisomerase: CMV14_11905.
(R)-2,3-Dihydroxy-3-methylbutanoate => 3-Methyl-2-oxobutanoic acid. (R)-2,3-Dihydroxy-3-methylbutanoate <=> 3-Methyl-2-oxobutanoic acid + H2O (R04441, EC 4.2.1.9). Catalysed by dihydroxy-acid dehydratase: CMV14_09745, CMV14_15275.
Pantetheine => Pantetheine 4'-phosphate. ATP + Pantetheine <=> ADP + Pantetheine 4'-phosphate (R02971, EC 2.7.1.33). Catalysed by type III pantothenate kinase: CMV14_00905.
N-((R)-Pantothenoyl)-L-cysteine => (R)-4'-Phosphopantothenoyl-L-cysteine. ATP + N-((R)-Pantothenoyl)-L-cysteine <=> ADP + (R)-4'-Phosphopantothenoyl-L-cysteine (R04391, EC 2.7.1.33). Catalysed by type III pantothenate kinase: CMV14_00905.

Compounds on the reference map, across all species
CoA; Pyruvate; L-Aspartate; Adenosine 3',5'-bisphosphate; L-Cysteine; beta-Alanine; Uracil; 3-Methyl-2-oxobutanoic acid; L-Valine; Acyl-carrier protein; 5,6-Dihydrouracil; (R)-Pantoate; Spermine; Pantetheine; Pantothenate; Dephospho-CoA; 2-Dehydropantoate; (R)-4-Dehydropantoate; (R)-3,3-Dimethylmalate; Pantetheine 4'-phosphate; 3-Ureidopropionate; D-4'-Phosphopantothenate; Apo-[acyl-carrier protein]; N-((R)-Pantothenoyl)-L-cysteine; (R)-2,3-Dihydroxy-3-methylbutanoate; (R)-4'-Phosphopantothenoyl-L-cysteine; 3-Aminopropanal; Pantothenol; (S)-2-Acetolactate; (R)-4-Phosphopantoate

Modules complete in this genome
Valine/isoleucine biosynthesis, pyruvate => valine / 2-oxobutanoate => isoleucine (M00019)
Coenzyme A biosynthesis, pantothenate => CoA (M00120)

Related pathways
Glycolysis / Gluconeogenesis; Pyrimidine metabolism; Alanine, aspartate and glutamate metabolism; Cysteine and methionine metabolism; Arginine and proline metabolism; beta-Alanine metabolism; Propanoate metabolism
